Organism: Brassica rapa
Source: MapMan bin assignment (PLAZA 5.0)

Ribonuclease activities (18):
BraA05t22375Z, BraA06t23821Z, BraA08t33830Z, BraA04t17590Z, BraA10t44814Z, BraA05t22252Z, BraA09t41898Z, BraA02t09267Z, BraA07t28469Z, BraA10t44468Z, BraA03t10002Z, BraA05t23104Z, BraA06t25957Z, BraA08t32149Z, BraA06t23817Z, BraA10t45368Z, BraA03t12507Z, BraA04t15745Z

Plastidial mRNA stabilisation (11):
BraA01t01543Z, BraA03t11297Z, BraA03t13985Z, BraA03t14622Z, BraA04t16402Z, BraA04t18189Z, BraA04t18322Z, BraA05t19835Z, BraA07t29846Z, BraA08t34088Z, BraA09t40111Z

Modification (107):
BraA04t18077Z, BraA06t23721Z, BraA02t06590Z, BraA10t45024Z, BraA10t44130Z, BraA03t14219Z, BraA10t43283Z, BraA09t37128Z, BraA01t00560Z, BraA03t09722Z, BraA03t15066Z, BraA05t22582Z, BraA07t31578Z, BraA10t44556Z, BraA06t23641Z, BraA05t20565Z, BraA02t06968Z, BraA09t41272Z, BraA08t33027Z, BraA03t12669Z, BraA01t00559Z, BraA07t28338Z, BraA10t43394Z, BraA05t20008Z, BraA02t06193Z,
BraA06t27194Z, BraA05t22202Z, BraA03t14300Z, BraA01t03937Z, BraA03t13058Z, BraA07t31551Z, BraA07t31426Z, BraA01t03978Z, BraA03t10749Z, BraA05t19362Z, BraA01t01023Z, BraA10t44732Z, BraA01t02519Z, BraA08t32674Z, BraA08t35263Z, BraA08t32667Z, BraA10t44228Z, BraA03t14025Z, BraA06t25706Z, BraA06t23970Z, BraA05t19990Z, BraA08t34261Z, BraA05t23017Z, BraA09t36369Z, BraA09t37285Z,
BraA08t32327Z, BraA05t22012Z, BraA09t37521Z, BraA09t37542Z, BraA06t26795Z, BraA06t24935Z, BraA05t21902Z, BraA10t43097Z, BraA07t29466Z, BraA01t01124Z, BraA03t15669Z, BraA09t40483Z, BraA09t40961Z, BraA05t20582Z, BraA03t10071Z, BraA05t22473Z, BraA03t11168Z, BraA05t20874Z, BraA05t23112Z, BraA03t10172Z, BraA06t27616Z, BraA07t31271Z, BraA01t00690Z, BraA08t35181Z, BraA05t21544Z,
BraA03t09735Z, BraA02t08484Z, BraA08t34640Z, BraA06t24328Z, BraA09t40957Z, BraA07t31846Z, BraA01t04414Z, BraA03t13531Z, BraA05t21486Z, BraA05t20473Z, BraA06t24006Z, BraA04t18183Z, BraA02t08343Z, BraA05t20153Z, BraSC141t45621Z, BraA01t04014Z, BraA03t13687Z, BraA07t30655Z, BraA06t24695Z, BraA06t24335Z, BraA06t26797Z, BraA06t24505Z, BraA03t13635Z, BraA05t20876Z, BraA05t19508Z,
BraA01t01207Z, BraA05t22261Z, BraA03t12791Z, BraA03t13795Z, BraA05t21665Z, BraA06t27565Z, BraA08t35534Z

Pre-mRNA splicing (47):
BraA01t02232Z, BraA01t03408Z, BraA10t44358Z, BraA07t31219Z, BraA02t08556Z, BraA03t13111Z, BraA05t20827Z, BraA01t00139Z, BraA05t21443Z, BraA09t35880Z, BraA02t08900Z, BraSC143t45676Z, BraA01t02415Z, BraA09t39172Z, BraA06t25155Z, BraA06t27031Z, BraA04t18441Z, BraA09t35752Z, BraA09t40767Z, BraA05t19403Z, BraA06t27414Z, BraA10t45251Z, BraA02t09251Z, BraA07t31560Z, BraA02t06063Z,
BraA05t21519Z, BraA02t05313Z, BraA09t35696Z, BraA01t01611Z, BraA07t28289Z, BraA09t39618Z, BraSC151t45687Z, BraA10t42760Z, BraA06t24574Z, BraSC25t45889Z, BraA07t27858Z, BraA06t23875Z, BraA07t29667Z, BraA07t30751Z, BraA09t36220Z, BraA06t26606Z, BraA07t31598Z, BraSC77t46661Z, BraA05t23195Z, BraA01t02412Z, BraA02t06420Z, BraA03t13780Z

Post-transcriptional gene expression regulation (13):
BraA07t31352Z, BraA06t26217Z, BraA05t22722Z, BraA10t42794Z, BraA08t33235Z, BraA03t15643Z, BraA01t02031Z, BraA07t28341Z, BraA09t39104Z, BraA06t27453Z, BraA06t26237Z, BraA09t40583Z, BraA05t22092Z

MapMan bin: RNA processing > organelle machinery
Identifier: 16.11
Parent bin: RNA processing
Child terms with annotated genes: RNA processing > organelle machinery > ribonuclease activities (18); RNA processing > organelle machinery > plastidial mRNA stabilisation (11); RNA processing > organelle machinery > RNA modification (107); RNA processing > organelle machinery > pre-mRNA splicing (47); RNA processing > organelle machinery > post-transcriptional gene expression regulation (13)
